Pathway: Oxidative phosphorylation - Polaribacter cellanae
KEGG pathway pcea00190
Organism: Polaribacter cellanae (Prokaryotes > Bacteria > Bacteroidota > Polaribacter)
Projected from a reference pathway through KEGG orthologs, so not all of it need apply to this organism.
Only part of this genome's gene assignments is listed here.
Class: Metabolism > Energy metabolism

## Reactions
* Succinate + Quinone => Fumarate + Hydroquinone. Quinone + Succinate <=> Hydroquinone + Fumarate (R02164, EC 1.3.5.1). Catalysed by succinate dehydrogenase flavoprotein subunit: J3359_11960; succinate dehydrogenase iron-sulfur subunit: J3359_11955; succinate dehydrogenase cytochrome b subunit: J3359_11965.

## Other genes on the map
* J3359_13120: cytochrome ubiquinol oxidase subunit I [K00425; EC 7.1.1.7]
* cydB (J3359_13115): cytochrome d ubiquinol oxidase subunit II [K00426; EC 7.1.1.7]
* J3359_06375: inorganic diphosphatase [K01507; EC 3.6.1.1]
* atpB (J3359_12140): F-type H+-transporting ATPase subunit a [K02108]
* atpE (J3359_12145): F-type H+-transporting ATPase subunit c [K02110]
* J3359_12160: F0F1 ATP synthase subunit alpha [K02111; EC 7.1.2.2, 7.2.2.1]
* J3359_09045: F0F1 ATP synthase subunit beta [K02112; EC 7.1.2.2, 7.2.2.1]
* atpH (J3359_12155): F-type H+-transporting ATPase subunit delta [K02113]
* atpG (J3359_12165): F-type H+-transporting ATPase subunit gamma [K02115]
* cyoE (J3359_12410): heme o synthase [K02257; EC 2.5.1.141]
* J3359_08870: COX15\/CtaA family protein [K02259; EC 1.17.99.9]
* J3359_12700: cbb3-type cytochrome c oxidase subunit I [K02274; EC 7.1.1.9]
* J3359_12695: cytochrome c oxidase subunit II [K02275; EC 7.1.1.9]
* J3359_12415: heme-copper oxidase subunit III [K02276; EC 7.1.1.9]
* J3359_12420: cytochrome c oxidase subunit 3 [K02276; EC 7.1.1.9]
* J3359_12425: cytochrome C oxidase subunit IV family protein [K02277; EC 7.1.1.9]
* J3359_06160: NAD(P)\/FAD-dependent oxidoreductase [K03885; EC 1.6.5.9]
* ccoN (J3359_06980): cytochrome-c oxidase, cbb3-type subunit I [K15862; EC 7.1.1.9]
* ppk2 (J3359_00925): polyphosphate kinase 2 [K22468; EC 2.7.4.34]
* ppk2 (J3359_00930): polyphosphate kinase 2 [K22468; EC 2.7.4.34]

## Modules complete in this genome
* Cytochrome c oxidase, prokaryotes (M00155)
* F-type ATPase, prokaryotes and chloroplasts (M00157)
